Methylglyoxal degradation in Acidiphilium multivorum AIU301

Class: Secondary metabolite metabolism. Proteins placed by automatic annotation (unreviewed entries).

Sub-pathway: (R)-lactate from methylglyoxal
Step 2 of 2: hydroxyacylglutathione hydrolase (EC 3.1.2.6). Genes: gloB (ACMV_18250, F0IZG2)
  an S-(2-hydroxyacyl)glutathione + H2O = a 2-hydroxy carboxylate + glutathione + H(+) [RHEA:21864]
